Organism: Nocardia farcinica IFM 10152. Proteins placed by automatic annotation (unreviewed entries).

Sub-pathway: (S)-allantoin from urate
Step 1 of 3: factor independent urate hydroxylase (EC 1.7.3.3). Genes: NFA_52420 (Q5YNZ7)
  urate + O2 + H2O = 5-hydroxyisourate + H2O2 [RHEA:21368]

Pathway: urate degradation (purine metabolism) in Nocardia farcinica IFM 10152.
